Pathway: Quorum sensing - Paraburkholderia xenovorans LB400
KEGG pathway bxe02024
Organism: Paraburkholderia xenovorans LB400 (Prokaryotes > Bacteria > Betaproteobacteria > Paraburkholderia)
Genes are placed on KEGG's reference pathway by orthology. The organism may not use every step.
Class: Cellular Processes > Cellular community - prokaryotes

Quorum sensing (QS) is a regulatory system that allows bacteria to share information about cell density and adjust gene expression accordingly. All QS bacteria produce and release chemical signal molecules called autoinducers (AIs) that increase in concentration as a function of cell density. The most commonly studied AIs belong to one of the following three categories: acylated homoserine lactones, also referred to as AI-1, used by Gram-negative bacteria; peptide signals, used by Gram-positive bacteria; and AI-2, used by both Gram-negative and Gram-positive bacteria. QS can be divided into at least 4 steps: production of AIs by the bacterial cell; release of AIs, either actively or passively, into the surrounding environment; recognition of AIs by specific receptors; and leading to changes in gene regulation once they exceed a threshold concentration. The processes controlled by QS include virulence, competence, conjugation, antibiotic production, motility, sporulation, and biofilm formation.

Interactions and regulation (reference wiring, genes placed by orthology):
  Key: -> activation, -| inhibition, => induced expression, =| repressed expression, --- binding, -+- dissociation, ..> indirect effect, -/- lost interaction, ... state change.
  Bxe_B0608 [lasI] is linked to Bxe_B0610 [lasR] via N-3-Oxo-dodecanoyl-L-homoserine lactone
  Bxe_B0610 [lasR] => Bxe_B0608 [lasI]; Bxe_A0461 [trpE]; Bxe_A0460 [trpG]/Bxe_A0954 [trpG]
  Bxe_A2065 [qseC] -> Bxe_A2066 [qseB]; Bxe_A3248 [kdpE] (phosphorylation)
  Bxe_A2066 [qseB] => Bxe_A0114 [flhD]/Bxe_B0858 [flhD]; Bxe_A0115 [flhC]/Bxe_B0857 [flhC]
  Bxe_C0415 [cciI] is linked to Bxe_C0416 [cciR] via N-Hexanoyl-L-homoserine lactone
  Bxe_C0416 [cciR] =| Bxe_C0415 [cciI]; Bxe_C0416 [cciR]
  Bxe_B1151 [rpfF] is linked to Bxe_B1152 [gmr] via cis-2-Dodecenoic acid
  Bxe_B0027 [crp] => Bxe_A0718 [zur]/Bxe_B1776 [zur]
  Bxe_A2906 [qsmR] => Bxe_A0115 [flhC]/Bxe_B0857 [flhC]; Bxe_A0114 [flhD]/Bxe_B0858 [flhD]

Genes:
  Bxe_C0016: Putative aminotransferase [K10915; EC 2.3.-.-]
  Bxe_A1599: RNA-binding protein Hfq [K03666]
  Bxe_A2786: Conserved nucleoprotein, Hfg, host factor I like protein [K03666]
  Bxe_B0608: putative autoinducer synthesis protein [K13060; EC 2.3.1.184]
  Bxe_B0610: transcriptional regulator, LuxR family [K18304]
  Bxe_A0461: anthranilate synthase, component I [K01657; EC 4.1.3.27]
  Bxe_A0460: anthranilate synthase, component II [K01658; EC 4.1.3.27]
  Bxe_A0954: Putative amidotransferase [K01658; EC 4.1.3.27]
  Bxe_A3973: 3-deoxy-D-arabinoheptulosonate-7-phosphate synthase [K01626; EC 2.5.1.54]
  Bxe_B0957: 3-deoxy-D-arabinoheptulosonate-7-phosphate synthase [K01626; EC 2.5.1.54]
  Bxe_A2065: Putative periplasmic sensor signal transduction histidine kinase, QseC [K07645; EC 2.7.13.3]
  Bxe_A2066: Putative QseB, two component transcriptional regulator, winged helix family [K07666]
  Bxe_A0114: Flagellar transcriptional activator [K02403]
  Bxe_B0858: Flagellar transcriptional activator, FlhD [K02403]
  Bxe_A0115: Flagellar transcriptional activator FlhC [K02402]
  Bxe_B0857: Flagellar transcriptional activator, FlhC [K02402]
  Bxe_A3248: two component transcriptional regulator, winged helix family [K07667]
  Bxe_A3826: glutamate decarboxylase [K01580; EC 4.1.1.15]
  Bxe_C0551: glutamate decarboxylase [K01580; EC 4.1.1.15]
  Bxe_A3825: amino acid/polyamine/organocation transporter, APC superfamily [K20265]
  Bxe_C0552: amino acid/polyamine/organocation transporter, APC superfamily [K20265]
  Bxe_A1468: ABC polyamine transporter, periplasmic ligand binding protein [K02055]
  Bxe_A3470: ABC spermidine/putrescine transporter, periplasmic ligand binding protein [K02055]
  Bxe_A4201: ABC Polyamine/Opine/Phosphonate transporter, periplasmic ligand binding protein [K02055]
  Bxe_B0745: ABC polyamine/opine/phosphonate uptake family transporter, periplasmic ligand binding protein [K02055]
  Bxe_B1361: ABC spermidine/putrescine transporter, periplasmic ligand binding protein [K02055]
  Bxe_B1503: ABC spermidine/putrescine transporter, periplasmic ligand binding protein [K02055]
  Bxe_B1682: ABC spermidine/putrescine transporter, periplasmic ligand binding protein [K02055]
  Bxe_B2187: ABC spermidine/putrescine transporter, periplasmic ligand binding protein [K02055]
  Bxe_B2544: ABC spermidine/putrescine transporter, periplasmic ligand binding protein [K02055]
  Bxe_B2702: ABC spermidine/putrescine family transporter, periplasmic ligand binding protein [K02055]
  Bxe_B2932: ABC spermidine/putrescine family transporter, periplasmic ligand binding protein [K02055]
  Bxe_C1235: ABC spermidine/putrescine transporter, periplasmic ligand binding protein [K02055]
  Bxe_A1466: ABC polyamine transporter, inner membrane subunit [K02053]
  Bxe_A1467: ABC polyamine transporter, inner membrane subunit [K02053]
  Bxe_A3472: ABC spermidine/putrescine transporter, innermembrane subunit [K02053]
  Bxe_A4199: ABC spermidine/putrescine transporter, innermembrane subunit [K02053]
  Bxe_B0748: ABC polyamine/opine/phosphonate uptake family transporter, inner membrane subunit [K02053]
  Bxe_B1359: ABC spermidine/putrescine transporter, inner membrane subunit [K02053]
  Bxe_B1507: ABC spermidine/putrescine transporter, inner membrane subunit [K02053]
  Bxe_B1684: ABC spermidine/putrescine transporter, inner membrane subunit [K02053]
  Bxe_B2542: ABC spermidine/putrescine transporter, inner membrane subunit [K02053]
  Bxe_B2705: ABC spermidine/putrescine family transporter, inner membrane subunit [K02053]
  Bxe_B2930: ABC spermidine/putrescine family transporter, inner membrane subunit [K02053]
  Bxe_C1236: ABC spermidine/putrescine transporter, inner membrane subunit [K02053]
  Bxe_A3471: ABC spermidine/putrescine transporter, innermembrane subunit [K02054]
  Bxe_A4200: ABC spermidine/putrescine transporter, innermembrane subunit [K02054]
  Bxe_B0749: ABC polyamine/opine/phosphonate uptake family transporter, inner membrane subunit [K02054]
  Bxe_B1360: ABC spermidine/putrescine transporter, inner membrane subunit [K02054]
  Bxe_B1508: ABC spermidine/putrescine transporter, inner membrane subunit [K02054]
  Bxe_B1683: ABC spermidine/putrescine transporter, inner membrane subunit [K02054]
  Bxe_B2543: ABC spermidine/putrescine transporter, inner membrane subunit [K02054]
  Bxe_B2704: ABC spermidine/putrescine family transporter, inner membrane subunit [K02054]
  Bxe_B2931: ABC spermidine/putrescine family transporter, inner membrane subunit [K02054]
  Bxe_C1237: ABC spermidine/putrescine transporter, inner membrane subunit [K02054]
  Bxe_A1465: ABC polyamine transporter, ATPase subunit [K02052]
  Bxe_A3469: ABC spermidine/putrescine transporter, ATPase subunit [K02052]
  Bxe_A4198: ABC spermidine/putrescine transporter, ATPase subunit [K02052]
  Bxe_B0750: ABC polyamine/opine/phosphonate uptake family transporter, ATPase subunit [K02052]
  Bxe_B1362: ABC spermidine/putrescine transporter, ATPase subunit [K02052]
  Bxe_B1511: ABC spermidine/putrescine transporter, ATPase subunit [K02052]
  Bxe_B1685: ABC spermidine/putrescine transporter, ATPase subunit [K02052]
  Bxe_B2540: ABC spermidine/putrescine transporter, ATPase subunit [K02052]
  Bxe_B2703: ABC spermidine/putrescine family transporter, ATPase subunit [K02052]
  Bxe_B2933: ABC spermidine/putrescine family transporter, ATPase subunit [K02052]
  Bxe_C1234: ABC spermidine/putrescine transporter, ATPase subunit [K02052]
  Bxe_A0019: amino acid/amide ABC transporter substrate-binding protein, HAAT family [K01999]
  Bxe_A0023: amino acid/amide ABC transporter substrate-binding protein, HAAT family [K01999]
  Bxe_A0024: amino acid/amide ABC transporter substrate-binding protein, HAAT family [K01999]
  Bxe_A0050: amino acid/amide ABC transporter substrate-binding protein, HAAT family [K01999]
  Bxe_A0821: amino acid/amide ABC transporter substrate-binding protein, HAAT family [K01999]
  Bxe_A1110: amino acid/amide ABC transporter substrate-binding protein, HAAT family [K01999]
  Bxe_A2750: amino acid/amide ABC transporter substrate-binding protein, HAAT family [K01999]
  Bxe_A2938: amino acid/amide ABC transporter substrate-binding protein, HAAT family [K01999]
  Bxe_A3666: amino acid/amide ABC transporter substrate-binding protein, HAAT family [K01999]
  Bxe_A3706: amino acid/amide ABC transporter substrate-binding protein, HAAT family [K01999]
  Bxe_A4234: amino acid/amide ABC transporter substrate-binding protein, HAAT family [K01999]
  Bxe_A4327: amino acid/amide ABC transporter substrate-binding protein, HAAT family [K01999]
  Bxe_B0664: amino acid/amide ABC transporter substrate-binding protein, HAAT family [K01999]
  Bxe_B0997: amino acid/amide ABC transporter substrate-binding protein, HAAT family [K01999]
  Bxe_B1023: amino acid/amide ABC transporter substrate-binding protein, HAAT family [K01999]
  Bxe_B2566: amino acid/amide ABC transporter substrate-binding protein, HAAT family [K01999]
  Bxe_B2808: amino acid/amide ABC transporter substrate-binding protein, HAAT family [K01999]
  Bxe_C0090: amino acid/amide ABC transporter substrate-binding protein, HAAT family [K01999]
  Bxe_C0095: amino acid/amide ABC transporter substrate-binding protein, HAAT family [K01999]
  Bxe_C0219: amino acid/amide ABC transporter substrate-binding protein, HAAT family [K01999]
  Bxe_C0498: amino acid/amide ABC transporter substrate-binding protein, HAAT family [K01999]
  Bxe_C0514: amino acid/amide ABC transporter substrate-binding protein, HAAT family [K01999]
  Bxe_C0561: amino acid/amide ABC transporter substrate-binding protein, HAAT family [K01999]
  Bxe_C0861: amino acid/amide ABC transporter substrate-binding protein, HAAT family [K01999]
  Bxe_C0949: amino acid/amide ABC transporter substrate-binding protein, HAAT family [K01999]
  Bxe_C1003: amino acid/amide ABC transporter substrate-binding protein, HAAT family [K01999]
  Bxe_C1305: amino acid/amide ABC transporter substrate-binding protein, HAAT family [K01999]
  Bxe_A0020: amino acid/amide ABC transporter membrane protein 1, HAAT family [K01997]
  Bxe_A0025: amino acid/amide ABC transporter membrane protein 1, HAAT family [K01997]
  Bxe_A0822: amino acid/amide ABC transporter membrane protein 1, HAAT family [K01997]
  Bxe_A1318: amino acid/amide ABC transporter membrane protein 1, HAAT family [K01997]
  Bxe_A2753: amino acid/amide ABC transporter membrane protein 1, HAAT family [K01997]
  Bxe_A3707: amino acid/amide ABC transporter membrane protein 1, HAAT family [K01997]
  Bxe_B0658: amino acid/amide ABC transporter membrane protein 2, HAAT family / amino acid/amide ABC transporter membrane protein 1, HAAT family [K01997]
  Bxe_B0998: amino acid/amide ABC transporter membrane protein 1, HAAT family [K01997]
  Bxe_B1916: Hypothetical protein [K01997]
  Bxe_B2565: amino acid/amide ABC transporter membrane protein 1, HAAT family [K01997]
  Bxe_B2807: amino acid/amide ABC transporter membrane protein 1, HAAT family [K01997]
  Bxe_C0096: amino acid/amide ABC transporter membrane protein 2, HAAT family / amino acid/amide ABC transporter membrane protein 1, HAAT family [K01997]
  Bxe_C0220: amino acid/amide ABC transporter membrane protein 1, HAAT family [K01997]
  Bxe_C0499: amino acid/amide ABC transporter membrane protein 1, HAAT family [K01997]
  Bxe_C0562: neutral amino acid ABC transporter membrane protein [K01997]
  Bxe_C0862: amino acid/amide ABC transporter membrane protein 1, HAAT family [K01997]
  Bxe_C0936: amino acid/amide ABC transporter membrane protein 2, HAAT family / amino acid/amide ABC transporter membrane protein 1, HAAT family [K01997]
  Bxe_C0996: amino acid/amide ABC transporter membrane protein 1, HAAT family [K01997]
  Bxe_A0021: amino acid/amide ABC transporter membrane protein 2, HAAT family [K01998]
  Bxe_A0026: amino acid/amide ABC transporter membrane protein 2, HAAT family / amino acid/amide ABC transporter ATP-binding protein 1, HAAT family [K01995]
  Bxe_A0823: amino acid/amide ABC transporter membrane protein 2, HAAT family [K01998]
  Bxe_A1319: amino acid/amide ABC transporter membrane protein 2, HAAT family [K01998]
  Bxe_A2754: amino acid/amide ABC transporter membrane protein 2, HAAT family [K01998]
  Bxe_A3708: amino acid/amide ABC transporter ATP-binding protein 1, HAAT family / amino acid/amide ABC transporter membrane protein 2, HAAT family [K01995]
  Bxe_B0999: amino acid/amide ABC transporter membrane protein 2, HAAT family [K01998]
  Bxe_B2564: amino acid/amide ABC transporter membrane protein 2, HAAT family [K01998]
  Bxe_B2806: amino acid/amide ABC transporter membrane protein 2, HAAT family [K01998]
  Bxe_C0221: amino acid/amide ABC transporter membrane protein 2, HAAT family [K01998]
  Bxe_C0500: amino acid/amide ABC transporter membrane protein 2, HAAT family [K01998]
  Bxe_C0563: amino acid/amide ABC transporter membrane protein 2, HAAT family [K01998]
  Bxe_C0863: amino acid/amide ABC transporter membrane protein 2, HAAT family [K01998]
  Bxe_C0997: amino acid/amide ABC transporter ATP-binding protein 1, HAAT family / amino acid/amide ABC transporter membrane protein 2, HAAT family [K01995]
  Bxe_A0017: amino acid/amide ABC transporter ATP-binding protein 1, HAAT family [K01995]
  Bxe_A0824: amino acid/amide ABC transporter ATP-binding protein 1, HAAT family [K01995]
  Bxe_A1320: amino acid/amide ABC transporter ATP-binding protein 1, HAAT family [K01995]
  Bxe_A2755: amino acid/amide ABC transporter ATP-binding protein 1, HAAT family [K01995]
  Bxe_B0659: amino acid/amide ABC transporter ATP-binding protein 1, HAAT family [K01995]
  Bxe_B1000: amino acid/amide ABC transporter ATP-binding protein 1, HAAT family [K01995]
  Bxe_B2563: amino acid/amide ABC transporter ATP-binding protein 1, HAAT family [K01995]
  Bxe_B2804: amino acid/amide ABC transporter ATP-binding protein 1, HAAT family [K01995]
  Bxe_C0097: amino acid/amide ABC transporter ATP-binding protein 1, HAAT family [K01995]
  Bxe_C0222: amino acid/amide ABC transporter ATP-binding protein 1, HAAT family [K01995]
  Bxe_C0501: amino acid/amide ABC transporter ATP-binding protein 1, HAAT family [K01995]
  Bxe_C0564: amino acid/amide ABC transporter ATP-binding protein 1, HAAT family [K01995]
  Bxe_C0864: amino acid/amide ABC transporter ATP-binding protein 1, HAAT family [K01995]
  Bxe_C0938: amino acid/amide ABC transporter ATP-binding protein 1, HAAT family [K01995]
  Bxe_A0018: amino acid/amide ABC transporter ATP-binding protein 2, HAAT family [K01996]
  Bxe_A0027: amino acid/amide ABC transporter ATP-binding protein 2, HAAT family [K01996]
  Bxe_A0825: amino acid/amide ABC transporter ATP-binding protein 2, HAAT family [K01996]
  Bxe_A1321: amino acid/amide ABC transporter ATP-binding protein 2, HAAT family [K01996]
  Bxe_A2756: amino acid/amide ABC transporter ATP-binding protein 2, HAAT family [K01996]
  Bxe_A3709: amino acid/amide ABC transporter ATP-binding protein 2, HAAT family [K01996]
  Bxe_B0660: amino acid/amide ABC transporter ATP-binding protein 2, HAAT family [K01996]
  Bxe_B1001: amino acid/amide ABC transporter ATP-binding protein 2, HAAT family [K01996]
  Bxe_B2562: amino acid/amide ABC transporter ATP-binding protein 2, HAAT family [K01996]
  Bxe_B2805: amino acid/amide ABC transporter ATP-binding protein 2, HAAT family [K01996]
  Bxe_C0098: amino acid/amide ABC transporter ATP-binding protein 2, HAAT family [K01996]
  Bxe_C0223: amino acid/amide ABC transporter ATP-binding protein 2, HAAT family [K01996]
  Bxe_C0502: amino acid/amide ABC transporter ATP-binding protein 2, HAAT family [K01996]
  Bxe_C0565: amino acid/amide ABC transporter ATP-binding protein 2, HAAT family [K01996]
  Bxe_C0865: amino acid/amide ABC transporter ATP-binding protein 2, HAAT family [K01996]
  Bxe_C0937: amino acid/amide ABC transporter ATP-binding protein 2, HAAT family [K01996]
  Bxe_C0998: amino acid/amide ABC transporter ATP-binding protein 2, HAAT family [K01996]
  Bxe_C0415: Putative autoinducer synthesis protein [K20250; EC 2.3.1.184]
  Bxe_C0416: transcriptional regulator, LuxR family [K19731]
  Bxe_B1151: Conserved hypothetical protein [K13816]
  Bxe_B1152: diguanylate cyclase/phosphodiesterase [K14051; EC 3.1.4.52]
  Bxe_A0474: Putative long-chain-fatty-acid-CoA-ligase, FadD [K01897; EC 6.2.1.3]
  Bxe_A2746: Putative long chain fatty acid CoA ligase [K01897; EC 6.2.1.3]
  Bxe_A2778: Putative long chain fatty-acid CoA \ligase(Long-chain acyl-CoA synthetase) [K01897; EC 6.2.1.3]
  Bxe_B2539: Putative acyl-CoA synthetase [K01897; EC 6.2.1.3]
  Bxe_C0318: Putative AMP-dependent synthetase and ligase [K01897; EC 6.2.1.3]
  Bxe_C0867: Putative AMP-dependent synthetase and ligase [K01897; EC 6.2.1.3]
  Bxe_B0027: transcriptional regulator, Crp/Fnr family [K10914]
  Bxe_A0718: Putative Ferric uptake regulator (FUR) family [K09823]
  Bxe_B1776: Ferric uptake regulator (FUR) family [K09823]
  Bxe_A2906: transcriptional regulator, IclR family [K20329]
  Bxe_B1675: GTP cyclohydrolase II [K01497; EC 3.5.4.25]
  Bxe_A0895: 5-amino-6-(5-phosphoribosylamino)uracil reductase / diaminohydroxyphosphoribosylaminopyrimidine deaminase [K11752; EC 3.5.4.26, 1.1.1.193]
  Bxe_A0710: RND efflux system, outer membrane lipoprotein, NodT subfamily [K18139]
  Bxe_A1346: aromatic acid efflux system, outer membrane lipoprotein [K18139]
  Bxe_A2815: MFS efflux system, outer membrane lipoprotein, NodT family [K18139]
  Bxe_A3362: RND efflux system, outer membrane lipoprotein, NodT family [K18139]
  Bxe_A3582: MFS efflux system, outer membrane lipoprotein, NodT family [K18139]
  Bxe_A4364: RND efflux system, outer membrane lipoprotein, NodT family [K18139]
  Bxe_A4489: RND efflux system, outer membrane lipoprotein, NodT family [K18139]
  Bxe_B0471: ABC efflux system, outer membrane lipoprotein, NodT family [K18139]
  Bxe_B1231: RND efflux system, outer membrane lipoprotein, NodT family [K18139]
  Bxe_B1391: RND efflux system, outer membrane lipoprotein, NodT family [K18139]
  Bxe_B2011: RND efflux system, outer membrane lipoprotein, NodT family [K18139]
  Bxe_B2338: ABC efflux system, outer membrane lipoprotein, NodT family [K18139]
  Bxe_C1142: RND efflux system, outer membrane lipoprotein, NodT family [K18139]
  Bxe_B0757: ABC oligopeptide/dipeptide transporter, periplasmic ligand binding protein [K15580]
  Bxe_B0756: ABC oligopeptide/dipeptide transporter, inner membrane subunit [K15581]
  Bxe_B0755: ABC oligopeptide/dipeptide transporter, inner membrane subunit [K15582]
  Bxe_B0754: ABC oligopeptide/dipeptide transporter, ATPase subunit [K15583]
  Bxe_B0753: ABC oligopeptide/dipeptide transporter, ATPase subunit [K10823]
  Bxe_A0790: ABC oligopeptide/dipeptide transporter, periplasmic ligand binding protein [K02035]
  Bxe_B0062: ABC nickel transporter, periplasmic ligand binding protein [K02035]
  Bxe_B0365: ABC peptide transporter, periplasmic ligand binding protein [K02035]
  Bxe_B1495: ABC peptide transporter, periplasmic ligand binding protein [K02035]
  Bxe_B1565: ABC peptide transporter, periplasmic ligand binding protein [K02035]
  Bxe_B1961: ABC peptide transporter, periplasmic ligand binding protein [K02035]
  Bxe_C0140: ABC peptide/opine/nickel family transporter, periplasmic ligand binding protein [K02035]
  Bxe_C0146: ABC peptide/opine/nickel family transporter, periplasmic ligand binding protein [K02035]
  Bxe_C0161: ABC peptide/opine/nickel family transporter, periplasmic ligand binding protein [K02035]
  Bxe_C0197: ABC peptide/opine/nickel family transporter, periplasmic ligand binding protein [K02035]
  Bxe_C0786: ABC peptide/opine/nickel family transporter, periplasmic ligand binding protein [K02035]
  Bxe_A0789: ABC oligopeptide/dipeptide transporter, innermembrane subunit [K02033]
  Bxe_B0063: ABC nickel transporter, inner membrane subunit [K02033]
  Bxe_B0366: ABC peptide transporter, inner membrane subunit [K02033]
  Bxe_B1496: ABC peptide transporter, inner membrane subunit [K02033]
  Bxe_B1564: ABC peptide transporter, inner membrane subunit [K02033]
  Bxe_B1971: ABC peptide transporter, inner membrane subunit [K02033]
  Bxe_C0141: ABC peptide/opine/nickel family transporter, inner membrane subunit [K02033]
  Bxe_C0196: ABC peptide/opine/nickel family transporter, inner membrane subunit [K02033]
  Bxe_C0787: ABC peptide/opine/nickel family transporter, inner membrane subunit [K02033]
  Bxe_A0788: ABC oligopeptide/dipeptide transporter, innermembrane subunit [K02034]
  Bxe_B0064: ABC nickel transporter, inner membrane subunit [K02034]
  Bxe_B0367: ABC peptide transporter, inner membrane subunit [K02034]
  Bxe_B1497: ABC peptide transporter, inner membrane subunit [K02034]
  Bxe_B1563: ABC peptide transporter, inner membrane subunit [K02034]
  Bxe_B1972: ABC peptide transporter, inner membrane subunit [K02034]
  Bxe_C0142: ABC peptide/opine/nickel family transporter, inner membrane subunit [K02034]
  Bxe_C0195: ABC peptide/opine/nickel family transporter, inner membrane subunit [K02034]
  Bxe_C0788: ABC peptide/opine/nickel family transporter, inner membrane subunit [K02034]
  Bxe_A0787: ABC oligopeptide/dipeptide transporter, fused ATPase subunits [K02031]
  Bxe_B0065: ABC nickel transporter, ATPase subunit [K02031]
  Bxe_B1498: ABC peptide transporter, ATPase subunit [K02031]
  Bxe_B1562: ABC peptide transporter, duplicated ATPase subunits [K02031]
  Bxe_B1973: ABC peptide transporter, ATPase subunit [K02031]
  Bxe_C0143: ABC peptide/opine/nickel family transporter, ATPase subunit [K02031]
  Bxe_C0194: ABC peptide/opine/nickel family transporter, ATPase subunit [K02031]
  Bxe_C0789: ABC peptide/opine/nickel family transporter, ATPase subunit [K02031]
  Bxe_B0066: ABC nickel transporter, ATPase subunit [K02032]
  Bxe_B1974: ABC peptide transporter, ATPase subunit [K02032]
  Bxe_C0193: ABC peptide/opine/nickel family transporter, ATPase subunit [K02032]
  Bxe_A4466: protein translocase subunit yidC [K03217]
  Bxe_A0300: protein translocase subunit secE/sec61 gamma [K03073]
  Bxe_A3215: protein translocase subunit secG [K03075]
  Bxe_A0334: protein translocase subunit secY/sec61 alpha [K03076]
  Bxe_A3991: protein translocase subunit yajC [K03210]
  Bxe_A0495: protein translocase subunit secA [K03070; EC 7.4.2.8]
  Bxe_A4140: signal recognition particle-docking protein FtsY [K03110]
  Bxe_A4178: protein translocase subunit secB [K03071]
  Bxe_A0516: signal recognition particle subunit FFH/SRP54 (srp54) [K03106; EC 3.6.5.4]
  Bxe_A0663: Phospholipase C [K01114; EC 3.1.4.3]
  Bxe_A1415: non-hemolytic phospholipase C [K01114; EC 3.1.4.3]
  Bxe_A2871: Phospholipase C [K01114; EC 3.1.4.3]
  Bxe_B0211: Non-hemolytic phospholipase C [K01114; EC 3.1.4.3]
